Organism: Plantimonas leprariae. Proteins placed by automatic annotation (unreviewed entries).

Sub-pathway: chorismate from D-erythrose 4-phosphate and phosphoenolpyruvate
Step 2 of 7: 3-dehydroquinate synthase (EC 4.2.3.4). Genes: aroB (F6X38_19505, A0A7V7PLH0)
  7-phospho-2-dehydro-3-deoxy-D-arabino-heptonate = 3-dehydroquinate + phosphate [RHEA:21968]
Step 3 of 7: 3-dehydroquinate dehydratase (EC 4.2.1.10). Genes: aroQ (F6X38_00235, A0A7V7TYC3)
  3-dehydroquinate = 3-dehydroshikimate + H2O [RHEA:21096]
Step 4 of 7: shikimate dehydrogenase (NADP(+)) (EC 1.1.1.25). Genes: aroE (F6X38_13480, A0A7V7PNJ9)
  shikimate + NADP(+) = 3-dehydroshikimate + NADPH + H(+) [RHEA:17737]
Step 5 of 7: shikimate kinase (EC 2.7.1.71). Genes: aroK (F6X38_19510, A0A7V7TUV9)
  shikimate + ATP = 3-phosphoshikimate + ADP + H(+) [RHEA:13121]
Step 6 of 7: 3-phosphoshikimate 1-carboxyvinyltransferase (EC 2.5.1.19). Genes: aroA (F6X38_02470, A0A7V7PTH8)
  3-phosphoshikimate + phosphoenolpyruvate = 5-O-(1-carboxyvinyl)-3-phosphoshikimate + phosphate [RHEA:21256]
Step 7 of 7: chorismate synthase (EC 4.2.3.5). Genes: aroC (F6X38_08910, A0A7V7PQ56)
  5-O-(1-carboxyvinyl)-3-phosphoshikimate = chorismate + phosphate [RHEA:21020]

Pathway: chorismate biosynthesis (metabolic intermediate biosynthesis) in Plantimonas leprariae.
